A KEGG organism pathway
Organism: Desulfomarina profundi (Prokaryotes > Bacteria > Thermodesulfobacteriota > Desulfomarina)
Projected from a reference pathway through KEGG orthologs, so not all of it need apply to this organism.
Only part of this genome's gene assignments is listed here.

[Reaction sequence 1 (genes listed for only part of it)]
1. Nitrate => Nitrite. Nitrite + Acceptor + H2O <=> Nitrate + Reduced acceptor (R00798, EC 1.7.99.-). Catalysed by nitrate reductase (cytochrome): DGMP_05830, napA (DGMP_35280); nitrate reductase (cytochrome), electron transfer subunit: DGMP_35270. Alternatively: 2 Ferrocytochrome + Nitrate <=> 2 Ferricytochrome + Nitrite + H2O (R03071, EC 1.9.6.1). Catalysed by nitrate reductase (cytochrome): DGMP_05830, napA.
2. Nitrite => Ammonia. Reaction R00787 or R05712.

[Further reactions]
* Hydroxylamine => Nitrite. Hydroxylamine + H2O + 4 Ferricytochrome c <=> Nitrite + 4 Ferrocytochrome c + 5 H+ (R10164, EC 1.7.2.6). Catalysed by hydroxylamine dehydrogenase: DGMP_05910, DGMP_39400.
* Carbamoyl phosphate => Carbamate. ATP + Carbamate <=> ADP + Carbamoyl phosphate (R01395, EC 2.7.2.2). Catalysed by carbamate kinase: DGMP_31720.
* Ammonia => L-Glutamine. ATP + L-Glutamate + Ammonia <=> ADP + Orthophosphate + L-Glutamine (R00253, EC 6.3.1.2). Catalysed by glutamine synthetase: DGMP_01530, DGMP_39300.
* L-Glutamate <=> Ammonia. L-Glutamate + NADP+ + H2O <=> 2-Oxoglutarate + Ammonia + NADPH + H+ (R00248, EC 1.4.1.13, 1.4.1.4). Catalysed by glutamate dehydrogenase (NADP+): gdhA (DGMP_22480); glutamate synthase (NADPH) large chain: DGMP_19270, DGMP_27680; glutamate synthase (NADPH) small chain: DGMP_04060, gltD (DGMP_27650), DGMP_32580.
* L-Glutamine => L-Glutamate. 2 L-Glutamate + NADP+ <=> L-Glutamine + 2-Oxoglutarate + NADPH + H+ (R00114, EC 1.4.1.13). Catalysed by glutamate synthase (NADPH) large chain: DGMP_19270, DGMP_27680; glutamate synthase (NADPH) small chain: DGMP_04060, gltD, DGMP_32580.
* Hydroxylamine => Ammonia. Ammonia + NAD+ + H2O <=> Hydroxylamine + NADH + H+ (R00143, EC 1.7.99.1). Catalysed by hydroxylamine reductase: DGMP_08340.
* 2-Nitropropane => Nitrite. Ethylnitronate + Oxygen + Reduced FMN <=> Acetaldehyde + Nitrite + FMN + H2O (R00025, EC 1.13.12.16). Catalysed by nitronate monooxygenase: DGMP_36580.

Name of this pathway: Nitrogen metabolism - Desulfomarina profundi
KEGG pathway dbk00910
Class: Metabolism > Energy metabolism
